Methionine biosynthesis in Salipaludibacillus LMS25

Genome GCF_024362805.1 (Bacilli); 8 of 10 orthologous groups present.

- ThrA, Homoserine dehydrogenase (COG0460; EC 1.1.1.3): MM221_RS03940 (WP_255236945.1, 361 aa), MM221_RS04960 (WP_255237106.1, 424 aa), MM221_RS07570 (WP_255237589.1, 430 aa)
  (1) L-homoserine + NAD(+) = L-aspartate 4-semialdehyde + NADH + H(+). (2) L-homoserine + NADP(+) = L-aspartate 4-semialdehyde + NADPH + H(+)
- MetA, Homoserine O-succinyltransferase (COG1897; EC 2.3.1.46): MM221_RS07640 (WP_255237599.1, 304 aa)
  L-homoserine + succinyl-CoA = O-succinyl-L-homoserine + CoA
- MetC, Cystathionine gamma-synthase (COG0626; EC 2.5.1.48): MM221_RS03945 (WP_255236946.1, 399 aa), MM221_RS11485 (WP_255234460.1, 378 aa), MM221_RS11805 (WP_255234519.1, 377 aa), MM221_RS11810 (WP_255234520.1, 398 aa), MM221_RS12540 (WP_255234642.1, 374 aa)
  O-succinyl-L-homoserine + L-cysteine = L,L-cystathionine + succinate + H(+)
- MET17, O-acetylhomoserine sulfhydrylase (COG2873; EC 2.5.1.49): MM221_RS04985 (WP_255237111.1, 594 aa)
  O-acetyl-L-homoserine + methanethiol = L-methionine + acetate + H(+)
- MetE, Methionine synthase II (cobalamin-independent) (COG0620; EC 2.1.1.14): MM221_RS15165 (WP_303660293.1, 762 aa)
  5-methyltetrahydropteroyltri-L-glutamate + L-homocysteine = tetrahydropteroyltri-L-glutamate + L-methionine
- MetH1, Methionine synthase I (cobalamin-dependent), methyltransferase domain (COG0646; EC 2.1.1.13): MM221_RS11815 (WP_255234521.1, 623 aa), MM221_RS11820 (WP_255234522.1, 1151 aa)
  (6S)-5-methyl-5,6,7,8-tetrahydrofolate + L-homocysteine = (6S)-5,6,7,8-tetrahydrofolate + L-methionine
- MetH2, Methionine synthase I, cobalamin-binding domain (COG1410; EC 2.1.1.13): MM221_RS11820 (WP_255234522.1, 1151 aa)
  (6S)-5-methyl-5,6,7,8-tetrahydrofolate + L-homocysteine = (6S)-5,6,7,8-tetrahydrofolate + L-methionine
- MetK, S-adenosylmethionine synthetase (COG0192; EC 2.5.1.6): MM221_RS03585 (WP_255236879.1, 404 aa)
  L-methionine + ATP + H2O = S-adenosyl-L-methionine + phosphate + diphosphate
Not found in this genome: MET2 (COG2021), MetK2 (COG1812)
